MapMan bin: Coenzyme metabolism > chlorophyll metabolism > chlorophyll catabolism > chlorophyllase (CLH)
Species: Utricularia gibba
Database: MapMan bin assignment (PLAZA 5.0)
Identifier: 7.13.2.1
Parent bin: Coenzyme metabolism > chlorophyll metabolism > chlorophyll catabolism

Genes assigned to this bin (1):
- unitig_32.g10822
